# Neomycin, kanamycin and gentamicin biosynthesis - Mus musculus (house mouse)
KEGG pathway mmu00524
Organism: Mus musculus (house mouse) (Eukaryotes > Animals > Mammals > Rodents)
Class: Metabolism > Biosynthesis of other secondary metabolites

[Reactions]
- D-Glucose => D-Glucose 6-phosphate. ATP + D-Glucose <=> ADP + D-Glucose 6-phosphate (R00299, EC 2.7.1.1, 2.7.1.2). Catalysed by hexokinase: Hk1 (15275), Hk2 (15277), Hk3 (212032), Hkdc1 (216019); glucokinase: Gck (103988).

[Compounds on the reference map, across all species]
L-Glutamate; UDP-glucose; D-Glucose; UDP-N-acetyl-alpha-D-glucosamine; D-Glucose 6-phosphate; Acyl-carrier protein; Tobramycin; Kanamycin B; Paromomycin; Gentamicin C1a; Neamine; Apramycin; Neomycin B; Paromamine; Ribostamycin; Kanamycin A; Kanamycin C; Gentamicin A; Gentamicin C2; 2-Deoxystreptamine; Gentamicin C1; UDP-3-ketoglucose; UDP-kanosamine; Neomycin C; 2-Deoxy-scyllo-inosose; 2-Deoxy-scyllo-inosamine; 3-Amino-2,3-dideoxy-scyllo-inosose; 2'-N-Acetylparomamine; 6'-Dehydro-6'-oxoparomamine; Xylostasin; Butirosin A; Butirosin B; 2'''-N-Acetyl-6'''-deamino-6'''-hydroxyneomycin C; 6'''-Deamino-6'''-hydroxyneomycin C; 6'''-Deamino-6'''-oxoneomycin C; Gentamicin A2; Gentamicin X2; Antibiotic G-418; Antibiotic JI-20A; Antibiotic JI-20B; Gentamicin C2b; Lividomycin A; Paromomycin II; Oxyapramycin; Nebramycin factor 4; Nebramycin 5'; 5-Ribosylparomamine; Lividomycin B; 5''-Phosphoribostamycin; gamma-L-Glutamyl-butirosin B; gamma-L-Glutamyl-[acp]; 4-Aminobutyryl-[acp]; 4-(gamma-L-Glutamylamino)butanoyl-[acp]; 4-(gamma-L-Glutamylamino)-(2S)-2-hydroxybutanoyl-[acp]; 2'-Deamino-2'-hydroxyneamine; 2'-Deamino-2'-hydroxy-6'-dehydroparomamine; 2'-Deamino-2'-hydroxyparomamine; 2'-Dehydrokanamycin A; Kanamycin X; 6''-O-Carbamoylkanamycin A; 3''-Oxoribostamycin; 6'-Oxokanamycin X; 6'-Oxokanamycin C; Kanamycin D; 3''-Deamino-3''-hydroxykanamycin B; Lividamine; 6'-Oxolividamine; 4'-Oxolividamine; 4'-Oxonebramine; Nebramine; 5''-Phosphoribosylparomamine; 2'''-N-Acetyl-6'''-deamino-6'''-hydroxyparomomycin II; 6'''-Deamino-6'''-hydroxyparomomycin II; 6'''-Deamino-6'''-oxoparomomycin II; 5'''-epi-Lividomycin B; 3''-Oxogentamicin A2; 3''-Amino-3''-deoxygentamicin A2; 6'-Oxogentamicin X2; 6'-Oxo-G418; Antibiotic JI-20Ba; Gentamicin C2a

[Drugs]
- Tobramycin (JP18/USP); Apramycin (USAN/INN); Framycetin (INN); Paromomycin (INN); Bekanamycin (INN); Micronomicin (DCF); Ribostamycin (INN)

[Related pathways]
- Amino sugar and nucleotide sugar metabolism

[References]
- Kudo F and Eguchi T. Biosynthetic enzymes for the aminoglycosides butirosin and neomycin. Methods Enzymol 459:493-519 (2009) doi:10.1016/S0076-6879(09)04620-5
- Kudo F and Eguchi T. Biosynthetic genes for aminoglycoside antibiotics. J Antibiot (Tokyo) 62:471-81 (2009) doi:10.1038/ja.2009.76
- Nango E et al. Structure of 2-deoxy-scyllo-inosose synthase, a key enzyme in the biosynthesis of 2-deoxystreptamine-containing aminoglycoside antibiotics, in complex with a mechanism-based inhibitor and NAD+. Proteins 70:517-27 (2008) doi:10.1002/prot.21526
- Yokoyama K et al. Stereochemical recognition of doubly functional aminotransferase in 2-deoxystreptamine biosynthesis. J Am Chem Soc 127:5869-74 (2005) doi:10.1021/ja0445948
- Tamegai H et al. Identification of L-glutamine: 2-deoxy-scyllo-inosose aminotransferase required for the biosynthesis of butirosin in Bacillus circulans. J Antibiot (Tokyo) 55:707-14 (2002) doi:10.7164/antibiotics.55.707
- Kudo F et al. Biosynthesis of 2-deoxystreptamine by three crucial enzymes in Streptomyces fradiae NBRC 12773. J Antibiot (Tokyo) 58:766-74 (2005) doi:10.1038/ja.2005.104
- Yokoyama K et al. Mechanistic study on the reaction of a radical SAM dehydrogenase BtrN by electron paramagnetic resonance spectroscopy. Biochemistry 47:8950-60 (2008) doi:10.1021/bi800509x
- Yokoyama K et al. Characterization and mechanistic study of a radical SAM dehydrogenase in the biosynthesis of butirosin. J Am Chem Soc 129:15147-55 (2007) doi:10.1021/ja072481t
- Yokoyama K et al. Involvement of two distinct N-acetylglucosaminyltransferases and a dual-function deacetylase in neomycin biosynthesis. Chembiochem 9:865-9 (2008) doi:10.1002/cbic.200700717
- Fan Q et al. The neomycin biosynthetic gene cluster of Streptomyces fradiae NCIMB 8233: genetic and biochemical evidence for the roles of two glycosyltransferases and a deacetylase. Org Biomol Chem 6:3306-14 (2008) doi:10.1039/b808734b
- Truman AW et al. Characterization of the enzyme BtrD from Bacillus circulans and revision of its functional assignment in the biosynthesis of butirosin. Angew Chem Int Ed Engl 46:1462-4 (2007) doi:10.1002/anie.200604194
- Kudo F et al. Unique O-ribosylation in the biosynthesis of butirosin. Bioorg Med Chem 15:4360-8 (2007) doi:10.1016/j.bmc.2007.04.040
- Yukita T et al. Biosynthesis of (2R)-4-amino-2-hydroxybutyric acid, unique and biologically significant substituent in butirosins. J Antibiot (Tokyo) 56:497-500 (2003) doi:10.7164/antibiotics.56.497
- Li Y et al. Biosynthesis of the unique amino acid side chain of butirosin: possible protective-group chemistry in an acyl carrier protein-mediated pathway. Chem Biol 12:665-75 (2005) doi:10.1016/j.chembiol.2005.04.010
- Llewellyn NM et al. Biosynthesis of butirosin: transfer and deprotection of the unique amino acid side chain. Chem Biol 14:379-86 (2007) doi:10.1016/j.chembiol.2007.02.005
- Llewellyn NM and Spencer JB. Chemoenzymatic acylation of aminoglycoside antibiotics. Chem Commun (Camb) 3786-8 (2008) doi:10.1039/b802248h
- Nepal KK et al. Heterologous production of paromamine in Streptomyces lividans TK24 using kanamycin biosynthetic genes from Streptomyces kanamyceticus ATCC12853. Mol Cells 27:601-8 (2009) doi:10.1007/s10059-009-0080-5
- Park JW et al. Discovery of parallel pathways of kanamycin biosynthesis allows antibiotic manipulation. Nat Chem Biol 7:843-52 (2011) doi:10.1038/nchembio.671
- Arya DP (ed). Aminoglycoside antibiotics: From chemical biology to drug discovery Wiley-Interscience (2007)
- Park SR et al. 2-Deoxystreptamine-containing aminoglycoside antibiotics: recent advances in the characterization and manipulation of their biosynthetic pathways. Nat Prod Rep 30:11-20 (2013) doi:10.1039/c2np20092a
- Llewellyn NM and Spencer JB. Biosynthesis of 2-deoxystreptamine-containing aminoglycoside antibiotics. Nat Prod Rep 23:864-74 (2006) doi:10.1039/b604709m
- Kudo F and Eguchi T. Aminoglycoside Antibiotics: New Insights into the Biosynthetic Machinery of Old Drugs. Chem Rec 16:4-18 (2016) doi:10.1002/tcr.201500210
- Takeishi R et al. Epimerization at C-3'' in butirosin biosynthesis by an NAD(+) -dependent dehydrogenase BtrE and an NADPH-dependent reductase BtrF. Chembiochem 16:487-95 (2015) doi:10.1002/cbic.201402612
- Lv M et al. Characterization of a C3 Deoxygenation Pathway Reveals a Key Branch Point in Aminoglycoside Biosynthesis. J Am Chem Soc 138:6427-35 (2016) doi:10.1021/jacs.6b02221
- Clausnitzer D et al. The oxidoreductases LivQ and NeoQ are responsible for the different 6'-modifications in the aminoglycosides lividomycin and neomycin. J Appl Microbiol 111:642-51 (2011) doi:10.1111/j.1365-2672.2011.05082.x
- Park JW et al. Genetic dissection of the biosynthetic route to gentamicin A2 by heterologous expression of its minimal gene set. Proc Natl Acad Sci U S A 105:8399-404 (2008) doi:10.1073/pnas.0803164105
- Huang C et al. Delineating the biosynthesis of gentamicin x2, the common precursor of the gentamicin C antibiotic complex. Chem Biol 22:251-61 (2015) doi:10.1016/j.chembiol.2014.12.012
- Guo J et al. Specificity and promiscuity at the branch point in gentamicin biosynthesis. Chem Biol 21:608-18 (2014) doi:10.1016/j.chembiol.2014.03.005
- Gu Y et al. Biosynthesis of Epimers C2 and C2a in the Gentamicin C Complex. Chembiochem 16:1933-42 (2015) doi:10.1002/cbic.201500258
- Kim HJ et al. GenK-catalyzed C-6' methylation in the biosynthesis of gentamicin: isolation and characterization of a cobalamin-dependent radical SAM enzyme. J Am Chem Soc 135:8093-6 (2013) doi:10.1021/ja312641f
